Membrane bioenergetics in Verrucosispora maris AB 18 032
Subsystem of EMBL GEMs Verrucosispora maris AB 18 032, a genome-scale metabolic model of Verrucosispora maris AB 18 032. It holds 4 reactions and 6 genes.
The model file names no subsystems; reactions are grouped by the subsystem or pathway that their identifiers have in BiGG, VMH, KEGG or MetaCyc, so a group may be only a fragment of its pathway.

- FMN + H+ + NADPH -> NADP+ + Flavin mononucleotide reduced in the cytosol. FMN reductase  NADPH dependent, no gene assigned.
- 2 H+ [cytosol] + 0.5 O2 [cytosol] + Menaquinol 7 [cytosol] -> H2O [cytosol] + 2 H+ [extracellular space] + Menaquinone 7 [cytosol]. Menaquinol oxidase  71 protons, encoded by WP_013733379.1 and WP_081476104.1.
- H+ + NADH + Menaquinone 7 -> NAD+ + Menaquinol 7 in the cytosol. NADH dehydrogenase  Menaquinone 7  no proton, encoded by WP_013731641.1 or WP_043721240.1.
- 2 H+ [cytosol] + Nitrate [cytosol] + Menaquinol 7 [cytosol] -> H2O [cytosol] + Nitrite [cytosol] + 2 H+ [extracellular space] + Menaquinone 7 [cytosol]. Nitrate reductase, encoded by WP_013735901.1 and WP_050814655.1.